Sulfur relay system - Gulosibacter molinativorax
KEGG pathway gmn04122
Organism: Gulosibacter molinativorax (Prokaryotes > Bacteria > Actinomycetota > Gulosibacter)
Genes are placed on KEGG's reference pathway by orthology. The organism may not use every step.
Class: Genetic Information Processing > Folding, sorting and degradation

Interactions and regulation (reference wiring, genes placed by orthology)
nifS/iscS activates sseA.
GMOLON4_2882 [moaD] activates moaE.

Genes
nifS (GMOLON4_3069): Cysteine desulfurase [K04487; EC 2.8.1.7]
iscS (GMOLON4_41): Cysteine desulfurase [K04487; EC 2.8.1.7]
sseA (GMOLON4_661): Putative thiosulfate sulfurtransferase SseA [K01011; EC 2.8.1.1, 2.8.1.2]
mnmA (GMOLON4_45): tRNA-specific 2-thiouridylase MnmA [K00566; EC 2.8.1.13]
moaE (GMOLON4_2879): Molybdopterin synthase large subunit MoaE [K03635; EC 2.8.1.12]
moaA (GMOLON4_2880): Cyclic pyranopterin monophosphate synthase [K03639; EC 4.1.99.22]
GMOLON4_2882: Hypotetical protein [K03636]
moaC (GMOLON4_2884): Molybdenum cofactor biosynthesis protein C [K03637; EC 4.6.1.17]
